Organism: Cruoricaptor ignavus. Proteins placed by automatic annotation (unreviewed entries).

Sub-pathway: (S)-malate from isocitrate
Step 2 of 2: malate synthase (EC 2.3.3.9). Genes: SAMN05443429_106158 (A0A1M6FA76)
  glyoxylate + acetyl-CoA + H2O = (S)-malate + CoA + H(+) [RHEA:18181]

Pathway: glyoxylate cycle (carbohydrate metabolism) in Cruoricaptor ignavus.
